Riboflavin biosynthesis in Candidatus Ishikawaella capsulata Mpkobe

Class: Cofactor biosynthesis. Proteins placed by automatic annotation (unreviewed entries).

Sub-pathway: 2-hydroxy-3-oxobutyl phosphate from D-ribulose 5-phosphate
Step 1 of 1: 3,4-dihydroxy-2-butanone-4-phosphate synthase (EC 4.1.99.12). Genes: ribB (ICMP_570, C5WDK5)
  D-ribulose 5-phosphate = (2S)-2-hydroxy-3-oxobutyl phosphate + formate + H(+) [RHEA:18457]

Sub-pathway: 5-amino-6-(D-ribitylamino)uracil from GTP
Step 1 of 4: GTP cyclohydrolase II (EC 3.5.4.25). Genes: ribA (ICMP_087, C5WC97)
  GTP + 4 H2O = 2,5-diamino-6-hydroxy-4-(5-phosphoribosylamino)-pyrimidine + formate + 2 phosphate + 3 H(+) [RHEA:23704]
Step 2 of 4: diaminohydroxyphosphoribosylaminopyrimidine deaminase (EC 3.5.4.26); 5-amino-6-(5-phosphoribosylamino)uracil reductase (EC 1.1.1.193). Genes: ribD (ICMP_238, C5WCP1)
  2,5-diamino-6-hydroxy-4-(5-phosphoribosylamino)-pyrimidine + H2O + H(+) = 5-amino-6-(5-phospho-D-ribosylamino)uracil + NH4(+) [RHEA:21868]
  5-amino-6-(5-phospho-D-ribitylamino)uracil + NADP(+) = 5-amino-6-(5-phospho-D-ribosylamino)uracil + NADPH + H(+) [RHEA:17845]

Sub-pathway: riboflavin from 2-hydroxy-3-oxobutyl phosphate and 5-amino-6-(D-ribitylamino)uracil
Step 1 of 2: 6,7-dimethyl-8-ribityllumazine synthase (EC 2.5.1.78). Genes: ribE (ICMP_239, C5WCP2)
  (2S)-2-hydroxy-3-oxobutyl phosphate + 5-amino-6-(D-ribitylamino)uracil = 6,7-dimethyl-8-(1-D-ribityl)lumazine + phosphate + 2 H2O + H(+) [RHEA:26152]
Step 2 of 2: riboflavin synthase (EC 2.5.1.9). Genes: ribC (ICMP_440, C5WD87)
  2 6,7-dimethyl-8-(1-D-ribityl)lumazine + H(+) = 5-amino-6-(D-ribitylamino)uracil + riboflavin [RHEA:20772]
